Organism: Cellulomonas terrae. Proteins placed by automatic annotation (unreviewed entries).

Other members. Genes: efp (CTE05_07110, A0A511JGQ3)

Pathway: polypeptide chain elongation (protein biosynthesis) in Cellulomonas terrae.
